# Lipid metabolism > lipid degradation > fatty acid degradation > auxiliary degradation activities > dienoyl-CoA isomerase

Organism: Brassica napus
Source: MapMan bin assignment (PLAZA 5.0)

Genes assigned to this bin (2):
- A09p20250
- C09p25670

Identifier: 5.7.3.5.2
Parent bin: Lipid metabolism > lipid degradation > fatty acid degradation > auxiliary degradation activities
